One subsystem of EMBL GEMs Erythrobacter atlanticus s21 N3, a genome-scale metabolic model of Erythrobacter atlanticus s21 N3: 6 reactions and 5 genes.
The model file names no subsystems; reactions are grouped by the subsystem or pathway that their identifiers have in BiGG, VMH, KEGG or MetaCyc, so a group may be only a fragment of its pathway.

reaction | equation | compartment | EC | gene rule | PMID
4 Hydroxyphenylpyruvateoxygen oxidoreductase | 3-(4-Hydroxyphenyl)pyruvate + O2 => CO2 + Homogentisate | cytosol | 1.13.11.27 | WP_048885764.1 | -
Homogentisateoxygen 1 2 oxidoreductase  decyclizing | O2 + Homogentisate => H+ + 4 Maleylacetoacetate | cytosol | 1.13.11.5 | WP_048885234.1 | -
Maleylacetoacetate isomerase | 4 Maleylacetoacetate => 4 Fumarylacetoacetate | cytosol | 5.2.1.2 | WP_048885233.1 | -
Fumarylacetoacetase | H2O + 4 Fumarylacetoacetate => Acetoacetate + Fumarate + H+ | cytosol | 3.7.1.2 | WP_048885235.1 | -
4 carboxy 2 hydroxymuconate 6 semialdehyde dehydrogenase | H2O + NAD+ + 2-Hydroxy-5-carboxymethylmuconate-Semialdehyde => 2 H+ + NADH + 5-Carboxymethyl-2-hydroxymuconate | cytosol | 1.2.1.60 | - | -
2-oxo-hept-3-ene-1,7-dioate hydratase | H2O + 2-Oxohept-3-ene-1,7-dioate => 2,4-Dihydroxyhept-2-enedioate | cytosol | 4.2.1.- | WP_048886463.1 | -

Genes: WP_048885764.1, WP_048885235.1, WP_048885234.1, WP_048885233.1, WP_048886463.1

Subsystem: Tyrosine metabolism